Organism: Passerina amoena. Proteins placed by automatic annotation (unreviewed entries).

Sub-pathway: GDP-L-fucose from GDP-alpha-D-mannose
Step 1 of 2: GDP-mannose 4,6-dehydratase (EC 4.2.1.47). Genes: Gmds (PASAMO_R04675, A0A852DDR4)
  GDP-alpha-D-mannose = GDP-4-dehydro-alpha-D-rhamnose + H2O [RHEA:23820]
Step 2 of 2: GDP-L-fucose synthase (EC 1.1.1.271). Genes: Tsta3 (PASAMO_R02642, A0A852D1K6)
  GDP-beta-L-fucose + NADP(+) = GDP-4-dehydro-alpha-D-rhamnose + NADPH + H(+) [RHEA:18885]

Pathway: GDP-L-fucose biosynthesis via de novo pathway (nucleotide-sugar biosynthesis) in Passerina amoena.
